ROS detoxification in Enterococcus faecalis ERR2230117
Subsystem of AGORA2 Enterococcus faecalis ERR2230117, a genome-scale metabolic model of Enterococcus faecalis ERR2230117, version 2.01. It holds 3 reactions and 3 genes.

1. Superoxide Dismutase (SPODM), EC 1.15.1.1
   2 H+ + 2 superoxide -> Hydrogen peroxide + O2  (cytosol)
   Genes: ERR2230117.contigs.RAST.CDS.1234

2. hydrogen peroxide reductase (thioredoxin) (THIORDXi), EC 1.11.1.7
   Hydrogen peroxide + Reduced thioredoxin -> 2 H2O + Oxidized thioredoxin  (cytosol)
   Genes: ERR2230117.contigs.RAST.CDS.2169

3. Hydrogen-Peroxide:Hydrogen-Peroxide Oxidoreductase Ec:1.11.1.6 (r0010)
   2 Hydrogen peroxide -> 2 H2O + O2  (cytosol)
   Genes: ERR2230117.contigs.RAST.CDS.2050

Genes: ERR2230117.contigs.RAST.CDS.1234, ERR2230117.contigs.RAST.CDS.2169, ERR2230117.contigs.RAST.CDS.2050